Integrin signaling - Bombus affinis (rusty patched bumble bee)
KEGG pathway baff04518
Organism: Bombus affinis (rusty patched bumble bee) (Eukaryotes > Animals > Insects > Hymenoptera)
Derived from the reference map by orthology, which does not show that the pathway is active here.

## Interactions and regulation (reference wiring, genes placed by orthology)
- wb group (wb, LanA, LanB1, LanB2) activates mys/126919163 [ITGB1].
- Col4a1 group (Col4a1, 126914188 [COL2A], 126920895 [COL4A], 126921153 [COL4A], 126915454 [COL9A]) activates mys/126919163 [ITGB1].
- wb group activates mys/126919163 [ITGB1].
- Col4a1 group activates mys/126919163 [ITGB1].
- wb group activates mys/126919163 [ITGB1].
- Tsp activates mys/126919163 [ITGB1].
- wb group activates mys/126919163 [ITGB1].
- Tsp activates mys/126919163 [ITGB1].
- Col4a1 group activates mys/126919163 [ITGB1].
- Col4a1 group activates mys/126919163 [ITGB1].
- wb group activates the complex of mys/126919163 [ITGB1] + mew.
- Tsp activates the complex of mys/126919163 [ITGB1] + 126919206 [ITGA4]/126926143 [ITGA4].
- Tsp group (Col4a1, Tsp, wb, LanA, LanB1, LanB2, 126914188 [COL2A], 126920895 [COL4A], 126921153 [COL4A], 126915454 [COL9A]) activates the complex of mys/126919163 [ITGB1] + mew/126919206 [ITGA4]/126926143 [ITGA4].
- The complex of mys/126919163 [ITGB1] + mew/126919206 [ITGA4]/126926143 [ITGA4] activates cher/jbug, rhea, Vinc, Pax, Actn, 126921961 [FERMT2], the complex of parvin + stck + Ilk, Fak and Src64B.
- Pax activates Arp1 group (Arp1, 126916347 [ACTB_G1], 126916348 [ACTB_G1], 126916351 [ACTB_G1], 126921010 [ACTB_G1]).
- Vinc activates Arp1 group.
- rhea activates Arp1 group.
- cher/jbug activates Arp1 group.
- The complex of parvin + stck + Ilk activates Arp1 group.
- Actn activates Arp1 group.
- Src64B activates Pi3K21B/Pi3K92E.
- Pi3K21B/Pi3K92E indirectly activates Akt.
- Akt activates Tor by phosphorylation.
- Fak activates Pi3K21B/Pi3K92E.
- Ilk inhibits 126920675 [GSK3B] by phosphorylation.
- Ilk activates Akt by phosphorylation.
- 126920675 [GSK3B] inhibits 126922688 [CTNNB1] by phosphorylation.
- 126922688 [CTNNB1] indirectly activates CycD.
- Mtl/Rac1/126914568 [RAC1] indirectly activates Arp1 group.
- 126919445 [CDC42]/126921934 [CDC42] indirectly activates Arp1 group.
- Egfr/Pvr binds dock.
- dock binds stck.

## Genes
- 126914188: collagen alpha-1(I) chain-like [K19719]
- 126920895: collagen alpha-5(IV) chain-like isoform X1 [K06237]
- Col4a1 (126921152): collagen alpha-1(IV) chain isoform X1 [K06237]
- 126921153: collagen alpha-1(IV) chain [K06237]
- 126915454: collagen alpha-1(XXII) chain-like isoform X1 [K08131]
- wb (126919317): laminin subunit alpha-2 isoform X1 [K05637]
- LanA (126918687): laminin subunit alpha [K06240]
- LanB1 (126918333): laminin subunit beta-1 [K05636]
- LanB2 (126917279): laminin subunit gamma-1 isoform X1 [K05635]
- mys (126918038): integrin beta-PS [K05719]
- 126919163: integrin beta-PS-like [K05719]
- Tsp (126920039): cartilage oligomeric matrix protein [K04659]
- mew (126921036): integrin alpha-PS1 isoform X1 [K06583]
- 126919206: integrin alpha-PS5-like isoform X1 [K06483]
- 126926143: integrin alpha-4-like [K06483]
- cher (126923579): filamin-A isoform X1 [K04437]
- jbug (126928761): filamin-A isoform X1 [K04437]
- rhea (126922793): talin isoform X1 [K06271]
- Pax (126921737): leupaxin isoform X1 [K05760]
- Vinc (126923791): vinculin isoform X1 [K05700]
- Actn (126917120): alpha-actinin, sarcomeric isoform X1 [K05699]
- 126921961: unc-112-related protein-like isoform X1 [K17083]
- parvin (126918529): beta-parvin isoform X1 [K06275]
- Ilk (126915157): integrin-linked protein kinase homolog pat-4 [K06272; EC 2.7.11.1]
- stck (126916807): LIM and senescent cell antigen-like-containing domain protein 1 isoform X1 [K23354]
- 126916347: actin, clone 205-like [K05692]
- 126916348: actin, clone 205-like [K05692]
- 126916351: actin, muscle [K05692]
- Arp1 (126916724): actin-5C [K05692]
- 126921010: actin, clone 403-like [K05692]
- 126914568: ras-like GTP-binding protein RhoL isoform X1 [K04392]
- Mtl (126914761): ras-related C3 botulinum toxin substrate 1 [K04392]
- Rac1 (126926009): ras-related protein Rac1 [K04392]
- 126919445: cdc42 homolog [K04393]
- 126921934: cdc42 homolog [K04393]
- 126920675: glycogen synthase kinase-3 beta-like isoform X1 [K03083; EC 2.7.11.26]
- 126922688: armadillo segment polarity protein isoform X1 [K02105]
- CycD (126925153): G1/S-specific cyclin-D2 [K10151]
- Akt (126917437): RAC serine/threonine-protein kinase [K04456; EC 2.7.11.1]
- Tor (126918033): serine/threonine-protein kinase mTOR [K07203; EC 2.7.11.1]
- Fak (126914262): uncharacterized protein LOC126914262 isoform X1 [K05725; EC 2.7.10.2]
- Src64B (126928751): tyrosine-protein kinase Src64B isoform X1 [K05704; EC 2.7.10.2]
- Pi3K92E (126917385): phosphatidylinositol 4,5-bisphosphate 3-kinase catalytic subunit delta isoform [K00922; EC 2.7.1.153]
- Pi3K21B (126919609): uncharacterized protein LOC126919609 isoform X1 [K02649]
- Egfr (126915532): epidermal growth factor receptor isoform X1 [K04361; EC 2.7.10.1]
- Pvr (126914653): vascular endothelial growth factor receptor 1 isoform X1 [K05096; EC 2.7.10.1]
- dock (126920249): cytoplasmic protein NCK1 isoform X1 [K19862]
